# Carbon fixation pathways in prokaryotes - Skermanella mucosa
KEGG pathway smuc00720
Organism: Skermanella mucosa (Prokaryotes > Bacteria > Alphaproteobacteria > Skermanella)
The steps and any description are KEGG's general ones. This genome's genes are matched to them by orthology.
Class: Metabolism > Energy metabolism

Carbon fixation is an important pathway for autotrophs living in various environments. Plants and cyanobacteria fix CO2 as organic compounds using solar energy mainly by the reductive pentose phosphate cycle (also called Calvin cycle, Calvin-Benson cycle, or Calvin-Benson-Bassham cycle). There are, at least, five additional carbon fixation pathways known to exist in autotrophic bacteria and archaea, which differ in reducing compounds, energy source, and oxygen sensitivity of enzymes. (i) The reductive citric acid cycle (Arnon-Buchanan cycle) is found in microaerophiles and anaerobes, such as green sulfur bacteria. In one complete turn of this cycle, four molecules of CO2 are fixed by the enzymes that are sensitive to oxygen, resulting in the production of one molecule of oxaloacetate, which is itself an intermediate of the cycle. (ii) The reductive acetyl-CoA pathway (Wood-Ljungdahl pathway) is found in strictly anaerobic bacteria and archaea (Proteobacteria, Planctomycetes, Spirochaetes, and Euryarchaeota), some of which are methane-forming. A bifunctional enzyme, carbon monoxide dehydrogenase/acetyl-CoA synthase, catalyzes the reactions from CO2 to CO and from CO2 to a methyl group, and then to generate acetyl-CoA. (iii) The 3-hydroxypropionate bicycle is found in some green non-sulphur bacteria of the family Chloroflexaceae. In one complete turn of this bicycle, three molecules of bicarbonate are converted into one molecule of pyruvate. In addition, this bicycle provides the secondary benefit of useful intermediates for biosynthesis: acetyl-CoA, glyoxylate, and succinyl-CoA. (iv) The hydroxypropionate-hydroxybutyrate cycle is found in aerobic Crenarchaeota, Acidianus, Metallosphaera, and Sulfolobales. Some of the intermediates and the carboxylation reactions are the same as in the 3-hydroxypropionate bicycle. One complete turn of this cycle generates two molecules of acetyl-CoA, one of which is reutilized in the the cycle and the other is removed for cell material biosynthesis. (v) The dicarboxylate-hydroxybutyrate cycle was named after its intermediates: succinate (a kind of dicarboxylate) and hydroxybutyrate. This cycle has been found only in Ignicoccus hospitals, a strictly anaerobic hyperthermophilic archaea. Recent genome study suggests that this cycle may exist in Desulfurococcales (to which Ignicoccus belongs) and Thermoproteales (a taxon close to the origin of archaea). The first half of the cycle, from acetyl-CoA to succinate-CoA, corresponds to the reductive citric acid cycle and the latter half of the cycle, from succinate-CoA to two molecules of acetyl-CoA, corresponds to the hydroxypropionate-hydroxybutyrate cycle.

## Reductive citrate cycle (Arnon-Buchanan cycle) (module M00173, partly present)
1) Acetyl-CoA => Pyruvate. 2 Reduced ferredoxin + Acetyl-CoA + CO2 + 2 H+ <=> 2 Oxidized ferredoxin + Pyruvate + CoA (R01196, EC 1.2.7.1). Catalysed by pyruvate-ferredoxin/flavodoxin oxidoreductase: nifJ (JL100_028120). Alternatively: Pyruvate + CoA + Oxidized flavodoxin <=> Acetyl-CoA + CO2 + Reduced flavodoxin (R10866, EC 1.2.8.1). Catalysed by pyruvate-ferredoxin/flavodoxin oxidoreductase: nifJ.
2) Pyruvate => Phosphoenolpyruvate. ATP + Pyruvate + H2O <=> AMP + Phosphoenolpyruvate + Orthophosphate (R00199, EC 2.7.9.2). Catalysed by pyruvate, water dikinase: ppsA (JL100_013625). Alternatively: ATP + Pyruvate + Orthophosphate <=> AMP + Phosphoenolpyruvate + Diphosphate (R00206, EC 2.7.9.1). Catalysed by pyruvate, orthophosphate dikinase: ppdK (JL100_002650), JL100_033475.
3) Phosphoenolpyruvate => Oxaloacetate. Orthophosphate + Oxaloacetate <=> H2O + Phosphoenolpyruvate + CO2 (R00345, EC 4.1.1.31). Catalysed by phosphoenolpyruvate carboxylase: JL100_021150, ppc (JL100_033250).
* Alternative to steps 2-3: Pyruvate => Oxaloacetate. ATP + Pyruvate + HCO3- <=> ADP + Orthophosphate + Oxaloacetate (R00344, EC 6.4.1.1). Catalysed by pyruvate carboxylase: pyc (JL100_032450).
4) Oxaloacetate => (S)-Malate. (S)-Malate + NAD+ <=> Oxaloacetate + NADH + H+ (R00342, EC 1.1.1.37). Catalysed by malate dehydrogenase: mdh (JL100_025420).
5) (S)-Malate <=> Fumarate. (S)-Malate <=> Fumarate + H2O (R01082, EC 4.2.1.2). Catalysed by fumarate hydratase, class I: JL100_035235; fumarate hydratase, class II: fumC (JL100_020630).
6) Fumarate <=> Succinate. Quinone + Succinate <=> Hydroquinone + Fumarate (R02164, EC 1.3.5.1). Catalysed by succinate dehydrogenase flavoprotein subunit: sdhA (JL100_011205); succinate dehydrogenase iron-sulfur subunit: JL100_011200; succinate dehydrogenase cytochrome b subunit: sdhC (JL100_011215); succinate dehydrogenase membrane anchor subunit: sdhD (JL100_011210).
7) Succinate => Succinyl-CoA. ATP + Succinate + CoA <=> ADP + Orthophosphate + Succinyl-CoA (R00405, EC 6.2.1.5). Catalysed by succinyl-CoA synthetase alpha subunit: sucD (JL100_025410), sucD (JL100_034930); succinyl-CoA synthetase beta subunit: sucC (JL100_025415), sucC (JL100_034925).
8) Succinyl-CoA => 2-Oxoglutarate. Reaction R01197. No gene is listed for this step.
9) 2-Oxoglutarate => Isocitrate. Isocitrate + NADP+ <=> 2-Oxoglutarate + CO2 + NADPH + H+ (R00267, EC 1.1.1.42). Catalysed by isocitrate dehydrogenase: JL100_024305.
10) Isocitrate => cis-Aconitate. Isocitrate <=> cis-Aconitate + H2O (R01900, EC 4.2.1.3). Catalysed by aconitate hydratase: acnA (JL100_002900); aconitate hydratase 2 / 2-methylisocitrate dehydratase: acnB (JL100_002895).
11) cis-Aconitate => Citrate. Citrate <=> cis-Aconitate + H2O (R01325, EC 4.2.1.3). Catalysed by aconitate hydratase: acnA; aconitate hydratase 2 / 2-methylisocitrate dehydratase: acnB.
12) Citrate => (3S)-Citryl-CoA. Reaction R01322. No gene is listed for this step.
13) (3S)-Citryl-CoA => Oxaloacetate + Acetyl-CoA. Reaction R00354. No gene is listed for this step.

## 3-Hydroxypropionate bi-cycle (module M00376, partly present)
1) Acetyl-CoA => Malonyl-CoA. ATP + Acetyl-CoA + HCO3- <=> ADP + Orthophosphate + Malonyl-CoA (R00742, EC 6.4.1.2). Catalysed by acetyl-CoA carboxylase, biotin carboxylase subunit: accC (JL100_006795); acetyl-CoA carboxylase carboxyl transferase subunit alpha: JL100_003380; acetyl-CoA carboxylase carboxyl transferase subunit beta: accD (JL100_004920); acetyl-CoA carboxylase biotin carboxyl carrier protein: accB (JL100_006800).
2) Malonyl-CoA => 3-Oxopropanoate. Reaction R00740. No gene is listed for this step.
3) 3-Oxopropanoate => 3-Hydroxypropanoate. Reaction R09289. No gene is listed for this step.
4) 3-Hydroxypropanoate => 3-Hydroxypropionyl-CoA. Reaction R09286. No gene is listed for this step.
5) 3-Hydroxypropionyl-CoA => Propenoyl-CoA. Reaction R03045. No gene is listed for this step.
6) Propenoyl-CoA => Propanoyl-CoA. Reaction R00919. No gene is listed for this step.
7) Propanoyl-CoA => (S)-Methylmalonyl-CoA. Reaction R01859. No gene is listed for this step.
8) (S)-Methylmalonyl-CoA => (R)-Methylmalonyl-CoA. (R)-Methylmalonyl-CoA <=> (S)-Methylmalonyl-CoA (R02765, EC 5.1.99.1). Catalysed by methylmalonyl-CoA/ethylmalonyl-CoA epimerase: mce (JL100_014575).
9) (R)-Methylmalonyl-CoA <=> Succinyl-CoA (R00833, EC 5.4.99.2). Catalysed by methylmalonyl-CoA mutase: scpA (JL100_011465); methylmalonyl-CoA mutase, N-terminal domain: JL100_004270; methylmalonyl-CoA mutase, C-terminal domain: JL100_004275.
10) Succinyl-CoA => Succinate. Reaction R00406. No gene is listed for this step.
11) Succinate <=> Fumarate. Reaction R02164 (sdhA, JL100_011200, sdhC, sdhD), as in step 6 of module M00173.
12) Fumarate <=> (S)-Malate. Reaction R01082 (JL100_035235, fumC), as in step 5 of module M00173.
13) (S)-Malate => L-Malyl-CoA. Reaction R00406. No gene is listed for this step.
14) L-Malyl-CoA <=> Acetyl-CoA + Glyoxylate (R00473, EC 4.1.3.24). Catalysed by malyl-CoA/(S)-citramalyl-CoA lyase: JL100_003365.
15) From the product of step 6: Propanoyl-CoA => L-erythro-3-Methylmalyl-CoA. Propanoyl-CoA + Glyoxylate <=> L-erythro-3-Methylmalyl-CoA (R00934, EC 4.1.3.24). Catalysed by malyl-CoA/(S)-citramalyl-CoA lyase: JL100_003365.
16) L-erythro-3-Methylmalyl-CoA => 2-Methylfumaryl-CoA. L-erythro-3-Methylmalyl-CoA <=> 2-Methylfumaryl-CoA + H2O (R05076, EC 4.2.1.148). Catalysed by 2-methylfumaryl-CoA hydratase: JL100_004090.
17) 2-Methylfumaryl-CoA => 3-Methylfumaryl-CoA. Reaction R09283. No gene is listed for this step.
18) 3-Methylfumaryl-CoA => (3S)-Citramalyl-CoA. 3-Methylfumaryl-CoA + H2O <=> (3S)-Citramalyl-CoA (R09282, EC 4.2.1.153). Catalysed by 3-methylfumaryl-CoA hydratase: JL100_022620.
19) (3S)-Citramalyl-CoA <=> Acetyl-CoA + Pyruvate (R00237, EC 4.1.3.25). Catalysed by malyl-CoA/(S)-citramalyl-CoA lyase: JL100_003365.

## Further reactions
* Acetoacetyl-CoA => Acetyl-CoA. 2 Acetyl-CoA <=> CoA + Acetoacetyl-CoA (R00238, EC 2.3.1.9). Catalysed by acetyl-CoA C-acetyltransferase: JL100_001210, JL100_011830, bktB (JL100_022735), JL100_032160, JL100_034580.
* 10-Formyltetrahydrofolate => 5,10-Methenyltetrahydrofolate. 5,10-Methenyltetrahydrofolate + H2O <=> 10-Formyltetrahydrofolate + H+ (R01655, EC 3.5.4.9). Catalysed by methylenetetrahydrofolate dehydrogenase (NADP+) / methenyltetrahydrofolate cyclohydrolase: folD (JL100_027110).
* 5,10-Methenyltetrahydrofolate => 5,10-Methylenetetrahydrofolate. 5,10-Methylenetetrahydrofolate + NADP+ <=> 5,10-Methenyltetrahydrofolate + NADPH (R01220, EC 1.5.1.5). Catalysed by methylenetetrahydrofolate dehydrogenase (NADP+) / methenyltetrahydrofolate cyclohydrolase: folD.
* 5,10-Methylenetetrahydrofolate => 5-Methyltetrahydrofolate. 5-Methyltetrahydrofolate + NAD+ <=> 5,10-Methylenetetrahydrofolate + NADH + H+ (R07168, EC 1.5.1.54). Catalysed by methylenetetrahydrofolate reductase (NADH): metF (JL100_005345).
* Acetyl phosphate <=> Acetate. ATP + Acetate <=> ADP + Acetyl phosphate (R00315, EC 2.7.2.1). Catalysed by acetate kinase: JL100_009780, JL100_022240.
* Acetate => Acetyl-CoA. ATP + Acetate + CoA <=> AMP + Diphosphate + Acetyl-CoA (R00235, EC 6.2.1.1). Catalysed by acetyl-CoA synthetase: JL100_017030, JL100_029125, acs (JL100_029330).

## Compounds on the reference map, across all species
CO2; Pyruvate; Acetyl-CoA; 2-Oxoglutarate; Acetate; Oxaloacetate; Succinate; Glyoxylate; Formate; Phosphoenolpyruvate; Malonyl-CoA; Succinyl-CoA; Propanoyl-CoA; Tetrahydrofolate; Fumarate; 5,10-Methylenetetrahydrofolate; (S)-Malate; Citrate; 3-Oxopropanoate; Acetyl phosphate; Succinate semialdehyde; 10-Formyltetrahydrofolate; CO; HCO3-; Isocitrate; Acetoacetyl-CoA; cis-Aconitate; 5-Methyltetrahydrofolate; 5,10-Methenyltetrahydrofolate; (3S)-Citryl-CoA; (S)-Methylmalonyl-CoA; Crotonoyl-CoA; Propenoyl-CoA; 4-Hydroxybutanoic acid; (3S)-Citramalyl-CoA; 3-Hydroxypropanoate; (S)-3-Hydroxybutanoyl-CoA; (R)-Methylmalonyl-CoA; L-Malyl-CoA; 3-Hydroxypropionyl-CoA; L-erythro-3-Methylmalyl-CoA; 2-Methylfumaryl-CoA; 4-Hydroxybutyryl-CoA; 3-Methylfumaryl-CoA

## Related pathways
* Carbon fixation by Calvin cycle
